Path2Models BMID000000142642: Pentose and glucuronate interconversions
Organism: Methylocystis sp. (strain SC2)
3 reactions and 4 genes.
The model assigns no subsystems; reactions are grouped by the KEGG pathway of their KEGG reaction, so a group may be only a fragment of its pathway. Arrows are two-way because the pipeline did not curate directions.

1. D-Ribulose-5-phosphate 3-epimerase (MNXR4653_i), EC 5.1.3.1
   D-xylulose 5-phosphate(2-) ⇌ D-ribulose 5-phosphate(2-)  (intracellular)
   Genes: BN69_2559

2. UTP:alpha-D-glucose-1-phosphate uridylyltransferase (MNXR37123_i), EC 2.7.7.9
   H(+) + diphosphate(3-) + UDP-D-glucose(2-) ⇌ H(+) + UTP (3-) + alpha-D-glucose 1-phosphate(2-)  (intracellular)
   Genes: BN69_1090

3. UDP-glucose:NAD+ 6-oxidoreductase (MNXR24865_i), EC 1.1.1.22
   H2O + UDP-D-glucose(2-) + 2 NAD(+) ⇌ 3 H(+) + 2 NADH(2-) + UDP-alpha-D-glucuronate(3-)  (intracellular)
   Genes: BN69_2083 or BN69_2224